Pathway: Chemokine signaling pathway - Papio anubis (olive baboon)
KEGG pathway panu04062
Organism: Papio anubis (olive baboon) (Eukaryotes > Animals > Mammals > Primates)
Genes are placed on KEGG's reference pathway by orthology. The organism may not use every step.
Class: Organismal Systems > Immune system

Inflammatory immune response requires the recruitment of leukocytes to the site of inflammation upon foreign insult. Chemokines are small chemoattractant peptides that provide directional cues for the cell trafficking and thus are vital for protective host response. In addition, chemokines regulate plethora of biological processes of hematopoietic cells to lead cellular activation, differentiation and survival. The chemokine signal is transduced by chemokine receptors (G-protein coupled receptors) expressed on the immune cells. After receptor activation, the alpha- and beta-gamma-subunits of G protein dissociate to activate diverse downstream pathways resulting in cellular polarization and actin reorganization. Various members of small GTPases are involved in this process. Induction of nitric oxide and production of reactive oxygen species are as well regulated by chemokine signal via calcium mobilization and diacylglycerol production.

Interactions and regulation (reference wiring, genes placed by orthology)
- CXCL1 group (CXCL1, CXCL5, PPBP, CXCL8, CXCL9, CXCL10, CXCL11, CXCL13, CXCL16, PF4V1, CXCL14, CX3CL1, CCL1, CCL2, CCL3L3, CCL5, CCL7, CCL8, CCL11, CCL13, CCL14, CCL15, CCL16, CCL17, CCL18, CCL19, CCL20, CCL21, CCL22, CCL24, CCL25, CCL26, CCL27, CCL28, 101022800 [CXCL1_2_3], 101024554 [CXCL1_2_3], 103884403 [CXCL1_2_3], 100997333 [CXCL5_6], 116274104 [CXCL5_6], 101001096 [CXCL12], 101003680 [XCL], 101003176 [CCL4], 101026878 [CCL15_23], 101004755 [CCL27]) activates CXCR2 group (CXCR2, CXCR1, CXCR3, CXCR4, CXCR5, CXCR6, XCR1, CX3CR1, CCR8, CCR6, CCR9, CCR4, CCR7, CCR5, CCR1, CCR3, CCR10, 103876540 [CXCR2], 101005212 [CCR2]) by binding.
- CXCR2 group activates JAK2/JAK3 and GNAI3/GNAI2/GNAI1.
- CXCR2 group is linked to GNAQ (relation type not given).
- JAK2/JAK3 activates STAT1 group (STAT1, STAT2, STAT3, STAT5B) by phosphorylation.
- GNAI3/GNAI2/GNAI1 inhibits ADCY1 group (ADCY1, ADCY2, ADCY3, ADCY4, ADCY5, ADCY6, ADCY7, ADCY8, ADCY9).
- GNAI3/GNAI2/GNAI1 activates LYN group (LYN, HCK, FGR, SRC).
- GNAI3/GNAI2/GNAI1 dissociates from GNB1 group (GNB1, GNB2, GNB3, GNB4, GNB5, GNG2, GNG3, GNG4, GNG5, GNG7, GNG8, GNG10, GNG11, GNG12, GNGT1, GNGT2, 116275838 [GNB5], 101000991 [GNG5]).
- ADCY1 group activates PRKACA/PRKACB/PRKACG via 3',5'-Cyclic AMP.
- GNB1 group activates PREX1, PIK3CD group (PIK3CD, PIK3CA, PIK3CB, PIK3R1, PIK3R3, PIK3R2) and PLCB1 group (PLCB1, PLCB4, PLCB2, PLCB3, PLCG1, PLCG2).
- PIK3CD group indirectly activates HRAS/KRAS/NRAS and PRKCZ.
- PIK3CD group activates AKT2/AKT3/AKT1 and PREX1 via Phosphatidylinositol-3,4,5-trisphosphate.
- PIK3CD group activates ITK.
- PIK3CD group activates PTK2 by phosphorylation.
- PRKCZ activates MAPK3/MAPK1.
- HRAS/KRAS/NRAS activates RAF1/BRAF.
- RAF1/BRAF activates MAP2K1 by phosphorylation.
- MAP2K1 activates MAPK3/MAPK1 by phosphorylation.
- PREX1 activates RAC1/RAC2/RAC3.
- RAC1/RAC2/RAC3 indirectly activates PAK1.
- AKT2/AKT3/AKT1 acts indirectly on CHUK/IKBKB (phosphorylation).
- AKT2/AKT3/AKT1 inhibits GSK3A/GSK3B and FOXO3 by phosphorylation.
- CHUK/IKBKB phosphorylates NFKBIA/NFKBIB.
- NFKBIA/NFKBIB dissociates from NFKB1/RELA.
- ITK activates VAV1/VAV2/VAV3.
- VAV1/VAV2/VAV3 activates RAC1/RAC2/RAC3 and RHOA.
- VAV1/VAV2/VAV3 indirectly activates CDC42.
- CDC42 activates PAK1, WAS and the complex of PARD3 + PRKCZ + TIAM1.
- RHOA activates ROCK1/ROCK2.
- PTK2 activates PXN by phosphorylation.
- PTK2 binds BCAR1.
- BCAR1 binds CRKL/CRK.
- PLCB1 group activates D-myo-Inositol 1,4,5-trisphosphate.
- PLCB1 group activates PRKCB/PRKCD via Diacylglycerol.
- PRKCB/PRKCD indirectly activates NCF1 and PTK2B.
- PTK2B activates the complex of PTK2 + CRKL/CRK + BCAR1 + PXN.
- LYN group activates SHC1 group (SHC1, SHC3, 101006054 [SHC2], 101014651 [SHC4], 116272720 [SHC4], 116272724 [SHC4], 116272729 [SHC4], 116272733 [SHC4], 116272789 [SHC4]) and ITK.
- LYN group activates PIK3CD group, the complex of DOCK2 + ELMO1, PTK2B and PTK2 by phosphorylation.
- LYN group is linked to PIK3CG/PIK3R6/PIK3R5 (relation type not given).
- SHC1 group binds GRB2.
- GRB2 binds SOS2/SOS1.
- SOS2/SOS1 indirectly activates HRAS/KRAS/NRAS.
- PIK3CG/PIK3R6/PIK3R5 is linked to Phosphatidylinositol-3,4,5-trisphosphate (relation type not given).
- PIK3CG/PIK3R6/PIK3R5 is linked to ITK, PTK2, HRAS/KRAS/NRAS and PRKCZ (relation type not given).
- The complex of DOCK2 + ELMO1 activates RAC1/RAC2/RAC3.
- PTK2B binds PXN and CRKL/CRK.
- GNAQ is linked to PLCB1 group (relation type not given).
- GRK1 group (GRK1, GRK7, GRK3, GRK2, GRK6, GRK4, GRK5) phosphorylates CXCR2 group.
- TIAM1 activates RAC1/RAC2/RAC3.
- ARRB1/ARRB2 binds CXCR2 group.
- Diacylglycerol indirectly activates RASGRP2.
- RASGRP2 activates RAP1A/RAP1B.
- RAP1A/RAP1B indirectly activates CDC42.
- Calcium cation indirectly activates RASGRP2.
- Calcium cation activates PRKCB/PRKCD.

Genes
- CCR5 (100126710): C-C chemokine receptor type 5 [K04180]
- CXCR4 (100126711): C-X-C chemokine receptor type 4 [K04189]
- RASGRP2 (100137599): RAS guanyl-releasing protein 2 [K12361]
- AKT2 (100381179): RAC-beta serine/threonine-protein kinase [K04456; EC 2.7.11.1]
- CXCL8 (100381196): interleukin-8 precursor [K10030]
- CCL2 (100381197): C-C motif chemokine 2 precursor [K14624]
- CCL3L3 (100510871): C-C motif chemokine 3 [K05408]
- PIK3R1 (100510873): phosphatidylinositol 3-kinase regulatory subunit alpha isoform X4 [K02649]
- 100997333: C-X-C motif chemokine 5/6 [K05506]
- CCL15 (100997425): C-C motif chemokine 15 [K05511]
- AKT3 (100997634): RAC-gamma serine/threonine-protein kinase isoform X1 [K04456; EC 2.7.11.1]
- CX3CR1 (100997643): CX3C chemokine receptor 1 [K04192]
- ROCK1 (100997671): rho-associated protein kinase 1 isoform X2 [K04514; EC 2.7.11.39]
- GNB3 (100997846): guanine nucleotide-binding protein G(I)/G(S)/G(T) subunit beta-3 [K07825]
- GNG5 (100997854): guanine nucleotide-binding protein G(I)/G(S)/G(O) subunit gamma-5 [K04542]
- CCL14 (100998012): C-C motif chemokine 14 [K21092]
- ADCY1 (100998237): adenylate cyclase type 1 [K08041; EC 4.6.1.1]
- CCL18 (100998698): C-C motif chemokine 18 [K21094]
- PLCB1 (100998763): 1-phosphatidylinositol 4,5-bisphosphate phosphodiesterase beta-1 isoform X1 [K05858; EC 3.1.4.11]
- GSK3B (100998800): glycogen synthase kinase-3 beta isoform X1 [K03083; EC 2.7.11.26]
- NFKBIB (100998839): NF-kappa-B inhibitor beta isoform X2 [K02581]
- CHUK (100998877): inhibitor of nuclear factor kappa-B kinase subunit alpha isoform X1 [K04467; EC 2.7.11.10]
- STAT3 (100998929): signal transducer and activator of transcription 3 isoform X9 [K04692]
- PLCB4 (100999120): 1-phosphatidylinositol 4,5-bisphosphate phosphodiesterase beta-4 isoform X5 [K05858; EC 3.1.4.11]
- GRK1 (100999299): rhodopsin kinase GRK1 [K00909; EC 2.7.11.14]
- STAT5B (101000002): signal transducer and activator of transcription 5B isoform X1 [K11224]
- GRK6 (101000030): G protein-coupled receptor kinase 6 isoform X1 [K08291; EC 2.7.11.16]
- ARRB1 (101000328): beta-arrestin-1 isoform X1 [K04439]
- AKT1 (101000402): RAC-alpha serine/threonine-protein kinase isoform X1 [K04456; EC 2.7.11.1]
- PIK3R6 (101000692): phosphoinositide 3-kinase regulatory subunit 6 isoform X1 [K21290]
- CXCL14 (101000831): C-X-C motif chemokine 14 [K10033]
- ADCY7 (101000833): adenylate cyclase type 7 isoform X1 [K08047; EC 4.6.1.1]
- 101000991: guanine nucleotide-binding protein G(I)/G(S)/G(O) subunit gamma-5 [K04542]
- FGR (101001002): tyrosine-protein kinase Fgr isoform X1 [K08891; EC 2.7.10.2]
- 101001096: C-X-C motif chemokine 12 [K10031]
- GRK4 (101001106): G protein-coupled receptor kinase 4 isoform X13 [K08291; EC 2.7.11.16]
- PIK3R5 (101001384): phosphoinositide 3-kinase regulatory subunit 5 isoform X1 [K21290]
- CCL28 (101001420): C-C motif chemokine 28 isoform X1 [K05513]
- SHC1 (101001939): SHC-transforming protein 1 isoform X2 [K06279]
- RAP1A (101002054): ras-related protein Rap-1A isoform X1 [K04353]
- PIK3CD (101002278): LOW QUALITY PROTEIN: phosphatidylinositol 4,5-bisphosphate 3-kinase catalytic subunit delta isoform [K00922; EC 2.7.1.153]
- CCR4 (101002309): C-C chemokine receptor type 4 [K04179]
- CXCL13 (101002577): C-X-C motif chemokine 13 [K10032]
- GRB2 (101002675): growth factor receptor-bound protein 2 [K04364]
- PIK3R3 (101002971): phosphatidylinositol 3-kinase regulatory subunit gamma isoform X1 [K02649]
- HRAS (101002992): GTPase HRas isoform X2 [K02833]
- CCL21 (101003010): C-C motif chemokine 21 [K16062]
- ROCK2 (101003099): rho-associated protein kinase 2 isoform X5 [K17388; EC 2.7.11.39]
- 101003176: C-C motif chemokine 4 [K12964]
- PXN (101003196): paxillin isoform X6 [K05760]
- GRK3 (101003424): beta-adrenergic receptor kinase 2 isoform X1 [K00910; EC 2.7.11.15]
- CCL19 (101003583): C-C motif chemokine 19 [K05512]
- 101003680: C motif chemokine [K05507]
- SOS2 (101003749): son of sevenless homolog 2 isoform X1 [K03099]
- GNB4 (101003812): guanine nucleotide-binding protein subunit beta-4 isoform X1 [K04538]
- PRKCD (101003920): protein kinase C delta type isoform X1 [K06068; EC 2.7.11.13]
- RAC1 (101003935): ras-related C3 botulinum toxin substrate 1 isoform X1 [K04392]
- PLCG2 (101004091): 1-phosphatidylinositol 4,5-bisphosphate phosphodiesterase gamma-2 isoform X1 [K05859; EC 3.1.4.11]
- GNG10 (101004170): guanine nucleotide-binding protein G(I)/G(S)/G(O) subunit gamma-10 [K04545]
- CX3CL1 (101004203): fractalkine [K05508]
- ADCY9 (101004325): adenylate cyclase type 9 isoform X2 [K08049; EC 4.6.1.1]
- GNB5 (101004338): guanine nucleotide-binding protein subunit beta-5 [K04539]
- CCL20 (101004383): C-C motif chemokine 20 isoform X1 [K14625]
- 101004755: C-C motif chemokine 27 [K16598]
- CDC42 (101004833): cell division control protein 42 homolog isoform X1 [K04393]
- PIK3CA (101004976): phosphatidylinositol 4,5-bisphosphate 3-kinase catalytic subunit alpha isoform isoform X1 [K00922; EC 2.7.1.153]
- CCL24 (101004984): C-C motif chemokine 24 [K21097]
- CCL22 (101005025): C-C motif chemokine 22 [K21095]
- CCL27 (101005107): C-C motif chemokine 27 [K16598]
- 101005212: C-C chemokine receptor type 2 [K04177]
- CCL17 (101005377): C-C motif chemokine 17 [K21083]
- CCR3 (101005797): C-C chemokine receptor type 3 isoform X1 [K04178]
- STAT1 (101005886): signal transducer and activator of transcription 1-alpha/beta [K11220]
- 101006054: SHC-transforming protein 2 [K17447]
- ADCY3 (101006469): adenylate cyclase type 3 isoform X1 [K08043; EC 4.6.1.1]
- CCL26 (101006603): C-C motif chemokine 26 [K21096]
- ADCY2 (101006754): adenylate cyclase type 2 isoform X1 [K08042; EC 4.6.1.1]
- MAPK3 (101006756): mitogen-activated protein kinase 3 isoform X1 [K04371; EC 2.7.11.24]
- ELMO1 (101006842): engulfment and cell motility protein 1 isoform X1 [K12366]
- GNG11 (101006936): guanine nucleotide-binding protein G(I)/G(S)/G(O) subunit gamma-11 [K04546]
- ADCY8 (101007115): adenylate cyclase type 8 isoform X3 [K08048; EC 4.6.1.1]
- CRKL (101007122): crk-like protein [K04438]
- JAK2 (101007171): tyrosine-protein kinase JAK2 isoform X4 [K04447; EC 2.7.10.2]
- PARD3 (101007578): partitioning defective 3 homolog isoform X9 [K04237]
- CCR1 (101007735): C-C chemokine receptor type 1 [K04176]
- CCL11 (101007758): eotaxin [K16597]
- XCR1 (101008087): chemokine XC receptor 1 [K04193]
- GNGT1 (101008105): guanine nucleotide-binding protein G(T) subunit gamma-T1 [K04548]
- CCL7 (101008110): C-C motif chemokine 7 isoform X1 [K05509]
- MAP2K1 (101008394): dual specificity mitogen-activated protein kinase kinase 1 isoform X1 [K04368; EC 2.7.12.2]
- CCL8 (101008476): C-C motif chemokine 8 [K16596]
- PIK3CB (101008699): phosphatidylinositol 4,5-bisphosphate 3-kinase catalytic subunit beta isoform isoform X1 [K00922; EC 2.7.1.153]
- ADCY6 (101008785): adenylate cyclase type 6 isoform X3 [K08046; EC 4.6.1.1]
- CCL13 (101008827): C-C motif chemokine 13 [K16595]
- RAF1 (101009029): RAF proto-oncogene serine/threonine-protein kinase isoform X1 [K04366; EC 2.7.11.1]
- CXCR6 (101009030): C-X-C chemokine receptor type 6 [K04191]
- GNG3 (101009143): guanine nucleotide-binding protein G(I)/G(S)/G(O) subunit gamma-3 [K04540]
- CCL1 (101009167): C-C motif chemokine 1 [K05514]
- CCL25 (101009331): C-C motif chemokine 25 isoform X3 [K13072]
- CCR10 (101009394): C-C chemokine receptor type 10 [K04185]
- VAV1 (101009516): proto-oncogene vav isoform X1 [K05730]
- CXCL10 (101009748): C-X-C motif chemokine 10 [K12671]
- PRKCB (101009865): protein kinase C beta type isoform X1 [K19662; EC 2.7.11.13]
- PIK3R2 (101009981): phosphatidylinositol 3-kinase regulatory subunit beta [K02649]
- PLCB2 (101010000): 1-phosphatidylinositol 4,5-bisphosphate phosphodiesterase beta-2 isoform X4 [K05858; EC 3.1.4.11]
- CXCL11 (101010100): C-X-C motif chemokine 11 isoform X1 [K12672]
- CCR9 (101010543): C-C chemokine receptor type 9 [K04184]
- CXCL9 (101010826): C-X-C motif chemokine 9 [K05416]
- GNAI3 (101011013): guanine nucleotide-binding protein G(i) subunit alpha [K04630]
- CRK (101011160): adapter molecule crk isoform X1 [K04438]
- GNAI2 (101011251): guanine nucleotide-binding protein G(i) subunit alpha-2 isoform X1 [K04630]
- STAT2 (101011342): LOW QUALITY PROTEIN: signal transducer and activator of transcription 2 [K11221]
- GNG2 (101011441): guanine nucleotide-binding protein G(I)/G(S)/G(O) subunit gamma-2 [K07826]
- TIAM1 (101011726): T-lymphoma invasion and metastasis-inducing protein 1 isoform X1 [K05731]
- RAC3 (101011983): ras-related C3 botulinum toxin substrate 3 isoform X2 [K07861]
- MAPK1 (101012041): mitogen-activated protein kinase 1 [K04371; EC 2.7.11.24]
- PLCG1 (101012165): 1-phosphatidylinositol 4,5-bisphosphate phosphodiesterase gamma-1 isoform X2 [K01116; EC 3.1.4.11]
- GNG7 (101012463): guanine nucleotide-binding protein G(I)/G(S)/G(O) subunit gamma-7 [K04543]
- BAD (101012551): bcl2-associated agonist of cell death [K02158]
- PLCB3 (101012903): 1-phosphatidylinositol 4,5-bisphosphate phosphodiesterase beta-3 [K05858; EC 3.1.4.11]
- RAP1B (101013495): ras-related protein Rap-1b isoform X1 [K07836]
- BCAR1 (101013590): breast cancer anti-estrogen resistance protein 1 isoform X4 [K05726]
- CXCR3 (101013600): C-X-C chemokine receptor type 3 [K04188]
- PAK1 (101013880): serine/threonine-protein kinase PAK 1 isoform X1 [K04409; EC 2.7.11.1]
- 101014651: SHC-transforming protein 4 [K17449]
- ADCY5 (101014828): adenylate cyclase type 5 [K08045; EC 4.6.1.1]
- ARRB2 (101014965): LOW QUALITY PROTEIN: beta-arrestin-2 [K04439]
- JAK3 (101014985): tyrosine-protein kinase JAK3 isoform X1 [K11218; EC 2.7.10.2]
- WAS (101015005): wiskott-Aldrich syndrome protein isoform X1 [K05747]
- VAV2 (101015074): guanine nucleotide exchange factor VAV2 isoform X7 [K05730]
- GNG12 (101015176): guanine nucleotide-binding protein G(I)/G(S)/G(O) subunit gamma-12 [K04347]
- ITK (101015366): tyrosine-protein kinase ITK/TSK isoform X1 [K07363; EC 2.7.10.2]
- HCK (101016095): tyrosine-protein kinase HCK isoform X1 [K08893; EC 2.7.10.2]
- IKBKB (101016447): inhibitor of nuclear factor kappa-B kinase subunit beta isoform X5 [K07209; EC 2.7.11.10]
- RAC2 (101016465): ras-related C3 botulinum toxin substrate 2 isoform X1 [K07860]
- GNB1 (101016713): guanine nucleotide-binding protein G(I)/G(S)/G(T) subunit beta-1 isoform X1 [K04536]
- CXCL16 (101016756): C-X-C motif chemokine 16 [K10035]
- RELA (101017078): transcription factor p65 isoform X1 [K04735]
- CXCR2 (101017180): C-X-C chemokine receptor type 2 [K05050]
- GRK2 (101017434): beta-adrenergic receptor kinase 1 isoform X3 [K00910; EC 2.7.11.15]
- KRAS (101017528): GTPase KRas isoform X2 [K07827]
- CXCR1 (101017773): C-X-C chemokine receptor type 1 isoform X1 [K04175]
- GNB2 (101017982): guanine nucleotide-binding protein G(I)/G(S)/G(T) subunit beta-2 [K04537]
- PIK3CG (101018542): phosphatidylinositol 4,5-bisphosphate 3-kinase catalytic subunit gamma isoform isoform X1 [K21289; EC 2.7.1.153]
- PREX1 (101018963): phosphatidylinositol 3,4,5-trisphosphate-dependent Rac exchanger 1 protein isoform X1 [K12365]
- GSK3A (101019032): glycogen synthase kinase-3 alpha [K08822; EC 2.7.11.26]
- DOCK2 (101019414): dedicator of cytokinesis protein 2 isoform X1 [K12367]
- PRKCZ (101020378): protein kinase C zeta type [K18952; EC 2.7.11.13]
- GNAI1 (101020528): guanine nucleotide-binding protein G(i) subunit alpha-1 isoform X1 [K04630]
- PRKACA (101020553): cAMP-dependent protein kinase catalytic subunit alpha isoform X2 [K04345; EC 2.7.11.11]
- NCF1 (101020657): neutrophil cytosol factor 1 [K08011]
- ADCY4 (101021139): adenylate cyclase type 4 isoform X1 [K08044; EC 4.6.1.1]
- GNGT2 (101021341): guanine nucleotide-binding protein G(I)/G(S)/G(O) subunit gamma-T2 [K04549]
- SOS1 (101022024): son of sevenless homolog 1 isoform X1 [K03099]
- CCR7 (101022542): C-C chemokine receptor type 7 isoform X1 [K04182]
- FOXO3 (101022550): LOW QUALITY PROTEIN: forkhead box protein O3 [K09408]
- GRK7 (101022757): rhodopsin kinase GRK7 [K00909; EC 2.7.11.14]
- BRAF (101022780): serine/threonine-protein kinase B-raf isoform X1 [K04365; EC 2.7.11.1]
- 101022800: C-X-C motif chemokine 1/2/3 [K05505]
- PTK2 (101022936): focal adhesion kinase 1 isoform X25 [K05725; EC 2.7.10.2]
- VAV3 (101022961): guanine nucleotide exchange factor VAV3 isoform X6 [K05730]
- CXCL5 (101023149): C-X-C motif chemokine 5 [K05506]
- CCR6 (101023496): C-C chemokine receptor type 6 isoform X2 [K04181]
- RHOA (101023586): transforming protein RhoA isoform X1 [K04513]
- NFKBIA (101023751): NF-kappa-B inhibitor alpha [K04734]
- PTK2B (101023887): protein-tyrosine kinase 2-beta isoform X1 [K05871; EC 2.7.10.2]
- GNG4 (101024158): guanine nucleotide-binding protein G(I)/G(S)/G(O) subunit gamma-4 [K04541]
- GNAQ (101024177): guanine nucleotide-binding protein G(q) subunit alpha isoform X2 [K04634]
- SHC3 (101024393): SHC-transforming protein 3 [K17448]
- 101024554: C-X-C motif chemokine 1/2/3 [K05505]
- GRK5 (101025057): G protein-coupled receptor kinase 5 isoform X3 [K08291; EC 2.7.11.16]
- CXCR5 (101025236): C-X-C chemokine receptor type 5 [K04190]
- PPBP (101025271): platelet basic protein [K10029]
- CCL5 (101025455): C-C motif chemokine 5 isoform X1 [K12499]
- SRC (101025530): proto-oncogene tyrosine-protein kinase Src isoform X1 [K05704; EC 2.7.10.2]
- LYN (101025874): tyrosine-protein kinase Lyn isoform X2 [K05854; EC 2.7.10.2]
- PRKACB (101026251): cAMP-dependent protein kinase catalytic subunit beta isoform X15 [K04345; EC 2.7.11.11]
- NRAS (101026253): GTPase NRas isoform X2 [K07828]
- PRKACG (101026282): cAMP-dependent protein kinase catalytic subunit gamma [K04345; EC 2.7.11.11]
- CCL16 (101026520): C-C motif chemokine 16 isoform X1 [K21093]
- CXCL1 (101026663): growth-regulated alpha protein [K05505]
- NFKB1 (101026781): nuclear factor NF-kappa-B p105 subunit isoform X6 [K02580]
- 101026878: C-C motif chemokine 15/23 [K05511]
- CCR8 (101026988): C-C chemokine receptor type 8 [K04183]
- PF4V1 (101027022): platelet factor 4 variant isoform X2 [K05407]
- 103876540: C-X-C chemokine receptor type 2 [K05050]
- 103884403: C-X-C motif chemokine 1/2/3 [K05505]
- GNG8 (108583299): guanine nucleotide-binding protein G(I)/G(S)/G(O) subunit gamma-8 [K04544]
- 116272720: SHC-transforming protein 4 [K17449]
- 116272724: SHC-transforming protein 4 [K17449]
- 116272729: SHC-transforming protein 4 [K17449]
- 116272733: SHC-transforming protein 4 [K17449]
- 116272789: SHC-transforming protein 4 [K17449]
- 116274104: C-X-C motif chemokine 5/6 [K05506]
- 116275838: guanine nucleotide-binding protein subunit beta-5 [K04539]

Compounds on the reference map, across all species
Calcium cation; Diacylglycerol; 3',5'-Cyclic AMP; D-myo-Inositol 1,4,5-trisphosphate; Phosphatidylinositol-3,4,5-trisphosphate

Related pathways
- MAPK signaling pathway; Cytokine-cytokine receptor interaction; Ubiquitin mediated proteolysis; JAK-STAT signaling pathway; Leukocyte transendothelial migration; Regulation of actin cytoskeleton
